Organism: Micromonospora carbonacea. Proteins placed by automatic annotation (unreviewed entries).

Sub-pathway: S-adenosyl-L-methionine from L-methionine
Step 1 of 1: methionine adenosyltransferase (EC 2.5.1.6). Genes: metK (GA0070563_11722, A0A1C5ARK7), metK (GA0070563_11874, A0A1C5ASX9)
  L-methionine + ATP + H2O = S-adenosyl-L-methionine + phosphate + diphosphate [RHEA:21080]

Pathway: S-adenosyl-L-methionine biosynthesis (amino-acid biosynthesis) in Micromonospora carbonacea.
